Organism: Oryza meridionalis

Inferred computationally, by protein orthology, from the curated rice pathway; names of forms and residue numbers follow that pathway's proteins.

Steps:

(1) Lipid-A-disaccharide synthase
Reaction: 2,3-bis(3-hydroxymyristoyl)-beta-D-glucosaminyl 1-phosphate + UDP-2,3-bis(3-hydroxymyristoyl)glucosamine => lipid A disaccharide + UDP
Takes place in: cytosol
Enzyme or catalyst: OMERI01G28250, lipid-A-disaccharide synthase activity (EC 2.4.1.182)
Where:
  2,3-bis(3-hydroxymyristoyl)-beta-D-glucosaminyl 1-phosphate = lipid X
  UDP-2,3-bis(3-hydroxymyristoyl)glucosamine = UDP-2,3-bis(3-hydroxytetradecanoyl)-D-glucosamine
  lipid A disaccharide = 2,3,2',3'-tetrakis(3-hydroxytetradecanoyl)-alpha-D-glucosaminyl-1,6-beta-D-glucosamine 1-phosphate

Genes (1): OMERI01G28250

Pathway: Lipid-A-precursor biosynthesis
Plant Reactome R-OME-1119323

Part of: Fatty acid and lipid metabolism